A KEGG organism pathway
Organism: Flammeovirga pectinis (Prokaryotes > Bacteria > Bacteroidota > Flammeovirga)
The steps and any description are KEGG's general ones. This genome's genes are matched to them by orthology.
Only part of this genome's gene assignments is listed here.

[Genes]
- ligA (EI427_07390): DNA ligase (NAD+) [K01972; EC 6.5.1.2]
- dnaN (EI427_07680): DNA polymerase III subunit beta [K02338; EC 2.7.7.7]
- holA (EI427_04775): DNA polymerase III subunit delta [K02340; EC 2.7.7.7]
- EI427_09590: hypothetical protein [K02342; EC 2.7.7.7]
- EI427_24285: 3'-5' exonuclease [K02342; EC 2.7.7.7]
- mutS (EI427_15890): DNA mismatch repair protein MutS [K03555]
- mutL (EI427_18805): DNA mismatch repair protein MutL [K03572]
- xseA (EI427_06655): exodeoxyribonuclease VII large subunit [K03601; EC 3.1.11.6]
- xseB (EI427_06660): exodeoxyribonuclease VII small subunit [K03602; EC 3.1.11.6]
- EI427_09940: endonuclease MutS2 [K07456]
- recJ (EI427_13750): single-stranded-DNA-specific exonuclease [K07462; EC 3.1.-.-]

Name of this pathway: Mismatch repair - Flammeovirga pectinis
KEGG pathway fll03430
Class: Genetic Information Processing > Replication and repair
